AMP biosynthesis via de novo pathway in Actinobacillus indolicus

Class: Purine metabolism. Proteins placed by automatic annotation (unreviewed entries).

Sub-pathway: AMP from IMP
Step 1 of 2: adenylosuccinate synthase (EC 6.3.4.4). Genes: purA (EXH44_08690, A0A4V1AY65)
  IMP + L-aspartate + GTP = N(6)-(1,2-dicarboxyethyl)-AMP + GDP + phosphate + 2 H(+) [RHEA:15753]
Step 2 of 2: adenylosuccinate lyase (EC 4.3.2.2). Genes: purB (EXH44_00755, A0A4P7CDE8)
  (2S)-2-[5-amino-1-(5-phospho-beta-D-ribosyl)imidazole-4-carboxamido]succinate = 5-amino-1-(5-phospho-beta-D-ribosyl)imidazole-4-carboxamide + fumarate [RHEA:23920]
  N(6)-(1,2-dicarboxyethyl)-AMP = fumarate + AMP [RHEA:16853]

Not placed at a step:
Other members. Genes: EXH44_01855 (A0A4P7CIL6)
